Organism: Tachuris rubrigastra. Proteins placed by automatic annotation (unreviewed entries).

Sub-pathway: isopentenyl diphosphate from (R)-mevalonate
Step 1 of 3: mevalonate kinase (EC 2.7.1.36). Genes: Mvk (TACRUB_R09367, A0A7K4W6B6)
  (R)-mevalonate + ATP = (R)-5-phosphomevalonate + ADP + H(+) [RHEA:17065]

Not placed at a step:
Other members. Genes: Pmvk (TACRUB_R05404, A0A7K4WVL1)

Pathway: isopentenyl diphosphate biosynthesis via mevalonate pathway (isoprenoid biosynthesis) in Tachuris rubrigastra.
